L-valine biosynthesis in Hoylesella enoeca

Class: Amino-acid biosynthesis. Proteins placed by automatic annotation (unreviewed entries).

Sub-pathway: L-valine from pyruvate
Step 4 of 4: branched-chain-amino-acid transaminase (EC 2.6.1.42). Genes: AS203_03940 (A0A0S2KJ42)
  L-leucine + 2-oxoglutarate = 4-methyl-2-oxopentanoate + L-glutamate [RHEA:18321]
  L-valine + 2-oxoglutarate = 3-methyl-2-oxobutanoate + L-glutamate [RHEA:24813]
  L-isoleucine + 2-oxoglutarate = (S)-3-methyl-2-oxopentanoate + L-glutamate [RHEA:24801]
